Gut microbiome atlas model msp_0067: Thiamine metabolism
Organism: Prevotella sp. 109 & CAG:255 (metagenomic species pangenome msp_0067)
12 reactions.
The model file names no subsystems; reactions are grouped by the subsystem or pathway that their identifiers have in BiGG, VMH, KEGG or MetaCyc, so a group may be only a fragment of its pathway.

reaction | equation | compartment | EC | gene rule | PMID
rxn03909: 1-Deoxy-D-xylulose-5-phosphate pyruvate-lyase (carboxylating) | Pyruvate + H+ + Glyceraldehyde3-phosphate -> CO2 + 1-deoxy-D-xylulose5-phosphate | cytosol | 2.2.1.7 | - | -
rxn07292: L-cysteine:[ThiI] sulfurtransferase | L-Cysteine + C15811 <-> L-Alanine + C15812 | cytosol | 2.8.1.7 | - | -
rxn00436: Thiamin diphosphate phosphohydrolase | H2O + TPP -> Phosphate + H+ + Thiamine phosphate | cytosol | 3.6.1.15 | - | -
rxn00438: ATP:thiamin-phosphate phosphotransferase | ATP + Thiamine phosphate <-> ADP + TPP | cytosol | 2.7.4.16 | - | -
rxn00437: ATP:thiamin pyrophosphotransferase | ATP + TPP <-> ADP + Thiamin triphosphate | cytosol | 2.7.4.15, 2.7.6.2 | - | -
rxn01539: thiamin phosphatase, extracellular | H2O + Thiamine phosphate -> Phosphate + H+ + Thiamin | cytosol | 3.1.3.-, 3.1.3.2 | - | -
rxn00440: ATP:thiamin pyrophosphotransferase | ATP + Thiamin -> AMP + TPP | cytosol | 2.7.6.2 | - | -
rxn01537: Thiamin hydrolase | H2O + Thiamin -> H+ + Toxopyrimidine + 4-Methyl-5--2-hydroxyethyl-thiazole | cytosol | 3.5.99.2 | - | -
rxn02484: ATP:4-amino-5-hydroxymethyl-2-methylpyrimidine 5-phosphotransferase | ATP + Toxopyrimidine -> ADP + 4-Amino-5-phosphomethyl-2-methylpyrimidine | cytosol | 2.7.1.49 | - | -
rxn03108: ATP:4-amino-2-methyl-5-phosphomethylpyrimidine phosphotransferase | ATP + 4-Amino-5-phosphomethyl-2-methylpyrimidine <-> ADP + 4-Amino-2-methyl-5-diphosphomethylpyrimidine | cytosol | 2.7.4.7 | - | -
rxn02305: 2-Methyl-4-amino-5-hydroxymethylpyrimidine-diphosphate:4-methyl-5- | H+ + 4-Methyl-5--2-phosphoethyl-thiazole + 4-Amino-2-methyl-5-diphosphomethylpyrimidine <-> PPi + Thiamine phosphate | cytosol | 2.5.1.3 | - | -
rxn03075: ATP:4-methyl-5-(2-hydroxyethyl)-thiazole 2-phosphotransferase | ATP + 4-Methyl-5--2-hydroxyethyl-thiazole -> ADP + 4-Methyl-5--2-phosphoethyl-thiazole | cytosol | 2.7.1.50 | - | -